L-serine biosynthesis in Sphingomonas crocodyli

Class: Amino-acid biosynthesis. Proteins placed by automatic annotation (unreviewed entries).

Sub-pathway: L-serine from 3-phospho-D-glycerate
Step 1 of 3: phosphoglycerate dehydrogenase (EC 1.1.1.95). Genes: EOD43_12435 (A0A437MAE5)
  (2R)-3-phosphoglycerate + NAD(+) = 3-phosphooxypyruvate + NADH + H(+) [RHEA:12641]
Step 2 of 3: phosphoserine transaminase (EC 2.6.1.52). Genes: EOD43_12430 (A0A437MAL1)
  O-phospho-L-serine + 2-oxoglutarate = 3-phosphooxypyruvate + L-glutamate [RHEA:14329]
Step 3 of 3: phosphoserine phosphatase (EC 3.1.3.3). Genes: serB (EOD43_10515, A0A437M9Q8)
  O-phospho-D-serine + H2O = D-serine + phosphate [RHEA:24873]
  O-phospho-L-serine + H2O = L-serine + phosphate [RHEA:21208]
